Starch and sucrose metabolism - Corynebacterium felinum
KEGG pathway cfeu00500
Organism: Corynebacterium felinum (Prokaryotes > Bacteria > Actinomycetota > Corynebacterium)
Projected from a reference pathway through KEGG orthologs, so not all of it need apply to this organism.
Class: Metabolism > Carbohydrate metabolism

[Glycogen degradation, glycogen => glucose-6P (module M00855, complete in this genome)]
(1) Starch => D-Glucose 1-phosphate. Starch + Orthophosphate <=> Amylose + D-Glucose 1-phosphate (R02111, EC 2.4.1.1). Catalysed by glycogen phosphorylase: malP (CFELI_08955); 4-alpha-glucanotransferase: malQ (CFELI_10345); pullulanase: amyX (CFELI_01660).
(2) D-Glucose 1-phosphate <=> D-Glucose 6-phosphate (R08639, EC 5.4.2.2). Catalysed by phosphoglucomutase: pgm (CFELI_11440).

[Trehalose biosynthesis, D-glucose-1P => trehalose (module M00565, partly present)]
(1) D-Glucose 1-phosphate => ADP-glucose. ATP + D-Glucose 1-phosphate <=> Diphosphate + ADP-glucose (R00948, EC 2.7.7.27). Catalysed by glucose-1-phosphate adenylyltransferase: glgC (CFELI_04855).
(2) ADP-glucose => Amylose. Reaction R02421. No gene is listed for this step.
(3) Amylose <=> Starch (R02110, EC 2.4.1.18). Catalysed by 1,4-alpha-glucan branching enzyme: glgB (CFELI_05325).
(4) Starch => Maltodextrin. Starch + n H2O <=> (n+1) Maltodextrin (R11261, EC 3.2.1.68). Catalysed by isoamylase: glgX (CFELI_09110).
(5) Maltodextrin <=> 1-alpha-D-[(1->4)-alpha-D-Glucosyl](n-1)-alpha-D-glucopyranoside. Reaction R01824. No gene is listed for this step.
(6) 1-alpha-D-[(1->4)-alpha-D-Glucosyl](n-1)-alpha-D-glucopyranoside => alpha,alpha-Trehalose. 1-alpha-D-[(1->4)-alpha-D-Glucosyl](n-1)-alpha-D-glucopyranoside + H2O <=> alpha,alpha-Trehalose + Maltodextrin (R11256, EC 3.2.1.141). Catalysed by maltooligosyltrehalose trehalohydrolase: treZ (CFELI_09150).

[Further reactions]
* D-Glucose 1-phosphate => UDP-glucose. UTP + D-Glucose 1-phosphate <=> Diphosphate + UDP-glucose (R00289, EC 2.7.7.9). Catalysed by UTP--glucose-1-phosphate uridylyltransferase: gtaB (CFELI_03975).
* D-Glucose => D-Glucose 6-phosphate. ATP + D-Glucose <=> ADP + D-Glucose 6-phosphate (R00299, EC 2.7.1.2). Catalysed by glucokinase: nanK (CFELI_04075), glkA (CFELI_09465).
* D-Glucose 6-phosphate <=> D-Fructose 6-phosphate (R00771, EC 5.3.1.9). Catalysed by glucose-6-phosphate isomerase: pgi (CFELI_03815).
* UDP-glucose + D-Glucose 6-phosphate => alpha,alpha'-Trehalose 6-phosphate. UDP-glucose + alpha-D-Glucose 6-phosphate <=> UDP + alpha,alpha'-Trehalose 6-phosphate (R02737, EC 2.4.1.15). Catalysed by trehalose 6-phosphate synthase: otsA (CFELI_11875).
* alpha,alpha'-Trehalose 6-phosphate => alpha,alpha-Trehalose. alpha,alpha'-Trehalose 6-phosphate + H2O <=> alpha,alpha-Trehalose + Orthophosphate (R02778, EC 3.1.3.12). Catalysed by trehalose 6-phosphate phosphatase: otsB (CFELI_11885).
* alpha,alpha-Trehalose => alpha,alpha'-Trehalose 6-phosphate. alpha,alpha-Trehalose + Protein N(pi)-phospho-L-histidine <=> alpha,alpha'-Trehalose 6-phosphate + Protein histidine (R02780, EC 2.7.1.201). Catalysed by sugar PTS system EIIA component: crr (CFELI_11950).
* D-Glucose 1-phosphate + ADP-glucose => alpha-Maltose 1-phosphate. ADP-glucose + D-Glucose 1-phosphate <=> ADP + alpha-Maltose 1-phosphate (R11530, EC 2.4.1.342). Catalysed by alpha-maltose-1-phosphate synthase: glgA (CFELI_04850).
* alpha-Maltose 1-phosphate => Amylose. alpha-Maltose 1-phosphate + Amylose(n) <=> Orthophosphate + Amylose(n+2) (R09994, EC 2.4.99.16). Catalysed by starch synthase (maltosyl-transferring): glgE (CFELI_05335).
* Maltose => Maltose 6'-phosphate. Protein N(pi)-phospho-L-histidine + Maltose <=> Protein histidine + Maltose 6'-phosphate (R04111, EC 2.7.1.208). Catalysed by sugar PTS system EIIA component: crr.
* Maltose => D-Glucose + Amylose. Amylose + n D-Glucose <=> n Maltose (R05196, EC 2.4.1.25). Catalysed by 4-alpha-glucanotransferase: malQ.
* Sucrose => D-Glucose + D-Fructose. Sucrose + H2O <=> D-Fructose + D-Glucose (R00801, EC 3.2.1.26). Catalysed by beta-fructofuranosidase: scrB (CFELI_04845).
* D-Fructose => D-Fructose 6-phosphate. ATP + D-Fructose <=> ADP + D-Fructose 6-phosphate (R00760, EC 2.7.1.4). Catalysed by fructokinase: kdgK (CFELI_08290).
* Sucrose 6-phosphate => D-Fructose + D-Glucose 6-phosphate. Sucrose 6-phosphate + H2O <=> D-Fructose + D-Glucose 6-phosphate (R03921, EC 3.2.1.26). Catalysed by beta-fructofuranosidase: scrB.

[Modules complete in this genome]
* Glycogen degradation, glycogen => glucose-6P (M00855)
